Pathway: Streptomycin biosynthesis - Bacillus subtilis subsp. subtilis 168
KEGG pathway bsu00521
Organism: Bacillus subtilis subsp. subtilis 168 (Prokaryotes > Bacteria > Bacilli > Bacillus)
Class: Metabolism > Biosynthesis of other secondary metabolites

Streptomycin is an aminocyclitol-aminoglycoside antibiotic produced by Streptomyces griseus. Streptomycin consists of aminocyclitol (streptidine), 6-deoxyhexose (streptose), and N-methyl-L-glucosamine moieties, which are formed by independent biosynthetic pathways. All of the moieties are derived from D-glucose. The streptidine moiety is synthesized via myo-inositol, which is then oxidized at C-1 and transaminated to give scyllo-inosamine. After phosphorylation, the compound is transamidinated by arginine. The same procedure is repeated at the C-3 position. The streptose moiety is made from D-glucose via a dTDP-glucose pathway. The exact biosynthetic route for the N-methyl-L-glucosamine moiety is unknown, though the biosynthetic gene cluster have been proposed.

dTDP-L-Rha biosynthesis, Glc-1P => dTDP-L-Rha (module M00793, complete in this genome)
Step 1: D-Glucose 1-phosphate => dTDP-glucose. dTTP + D-Glucose 1-phosphate <=> Diphosphate + dTDP-glucose (R02328, EC 2.7.7.24). Catalysed by glucose-1-phosphate thymidylyltransferase: spsI (BSU37840).
Step 2: dTDP-glucose => dTDP-4-oxo-6-deoxy-D-glucose. dTDP-glucose <=> dTDP-4-oxo-6-deoxy-D-glucose + H2O (R06513, EC 4.2.1.46). Catalysed by dTDP-glucose 4,6-dehydratase: spsJ (BSU37830).
Step 3: dTDP-4-oxo-6-deoxy-D-glucose <=> dTDP-4-dehydro-beta-L-rhamnose (R06514, EC 5.1.3.13). Catalysed by dTDP-4-dehydrorhamnose 3,5-epimerase: spsL (BSU37810).
Step 4: dTDP-4-dehydro-beta-L-rhamnose => dTDP-L-rhamnose. dTDP-L-rhamnose + NADP+ <=> dTDP-4-dehydro-beta-L-rhamnose + NADPH + H+ (R02777, EC 1.1.1.133). Catalysed by dTDP-4-dehydrorhamnose reductase: spsK (BSU37820).

Further reactions
D-Glucose 1-phosphate <=> D-Glucose 6-phosphate (R08639, EC 5.4.2.2). Catalysed by phosphoglucomutase: pgcA (BSU09310).
1D-myo-Inositol 3-phosphate => myo-Inositol. 1D-myo-Inositol 3-phosphate + H2O <=> myo-Inositol + Orthophosphate (R01187, EC 3.1.3.25). Catalysed by myo-inositol-1(or 4)-monophosphatase: suhB (BSU14670).
myo-Inositol => 2,4,6/3,5-Pentahydroxycyclohexanone. myo-Inositol + NAD+ <=> 2,4,6/3,5-Pentahydroxycyclohexanone + NADH + H+ (R01183, EC 1.1.1.18). Catalysed by myo-inositol 2-dehydrogenase / D-chiro-inositol 1-dehydrogenase: yrbE (BSU27770), iolG (BSU39700).
D-Glucose => D-Glucose 6-phosphate. ATP + D-Glucose <=> ADP + D-Glucose 6-phosphate (R00299, EC 2.7.1.2). Catalysed by glucokinase: glcK (BSU24850).

Modules complete in this genome
dTDP-L-Rha biosynthesis, Glc-1P => dTDP-L-Rha (M00793)
